Hexose metabolism in Pseudomonas fildesensis

Class: Carbohydrate metabolism. Proteins placed by automatic annotation (unreviewed entries).

Member: aldose 1-epimerase (EC 5.1.3.3). Genes: ACR52_28220 (A0A0J8FUC3)
  alpha-D-glucose = beta-D-glucose [RHEA:10264]
